Pentose and glucuronate interconversions - Orrella marina
KEGG pathway boz00040
Organism: Orrella marina (Prokaryotes > Bacteria > Betaproteobacteria > Orrella)
The steps and any description are KEGG's general ones. This genome's genes are matched to them by orthology.
Class: Metabolism > Carbohydrate metabolism

Reactions:
UDP-glucose <=> UDP-glucuronate. UDP-glucose + H2O + 2 NAD+ <=> UDP-glucuronate + 2 NADH + 2 H+ (R00286, EC 1.1.1.22). Catalysed by UDPglucose 6-dehydrogenase: DBV39_16170, DBV39_04155, DBV39_04175, DBV39_01260.
D-Glucose 1-phosphate => UDP-glucose. UTP + D-Glucose 1-phosphate <=> Diphosphate + UDP-glucose (R00289, EC 2.7.7.9). Catalysed by UTP--glucose-1-phosphate uridylyltransferase: galU (DBV39_18270).
D-Ribulose 5-phosphate <=> D-Xylulose 5-phosphate (R01529, EC 5.1.3.1). Catalysed by ribulose-phosphate 3-epimerase: DBV39_13330.
